Nucleotide metabolism > purines > catabolism
Musa acuminata, MapMan bin assignment (PLAZA 5.0)

Identifier: 6.1.5
Parent bin: Nucleotide metabolism > purines
Child terms with annotated genes: Nucleotide metabolism > purines > catabolism > 5'-nucleotidase (1); Nucleotide metabolism > purines > catabolism > ureidoglycolate amidohydrolase (1); Nucleotide metabolism > purines > catabolism > guanosine deaminase (GSDA) (2); Nucleotide metabolism > purines > catabolism > NSH1-NSH2 nucleoside hydrolase heterodimer (4); Nucleotide metabolism > purines > catabolism > xanthine dehydrogenase (XDH) (1); Nucleotide metabolism > purines > catabolism > urate oxidase (UOX) (1); Nucleotide metabolism > purines > catabolism > S-allantoin synthase (TTL) (1); Nucleotide metabolism > purines > catabolism > allantoinase (1); Nucleotide metabolism > purines > catabolism > allantoate amidohydrolase (AAH) (1); Nucleotide metabolism > purines > catabolism > ureidoglycine aminohydrolase (1)

Nucleotide metabolism > purines > catabolism > 5'-nucleotidase (1):
Ma07_g08100

Nucleotide metabolism > purines > catabolism > ureidoglycolate amidohydrolase (1):
Ma10_g09740

Nucleotide metabolism > purines > catabolism > guanosine deaminase (GSDA) (2):
Ma08_g06030, Ma03_g25740

Nucleotide metabolism > purines > catabolism > NSH1-NSH2 nucleoside hydrolase heterodimer (4):
Ma03_g23860, Ma11_g13040, Ma10_g16420, Ma08_g07560

Nucleotide metabolism > purines > catabolism > xanthine dehydrogenase (XDH) (1):
Ma06_g26720

Nucleotide metabolism > purines > catabolism > urate oxidase (UOX) (1):
Ma03_g23680

Nucleotide metabolism > purines > catabolism > S-allantoin synthase (TTL) (1):
Ma05_g13850

Nucleotide metabolism > purines > catabolism > allantoinase (1):
Ma00_g00970

Nucleotide metabolism > purines > catabolism > allantoate amidohydrolase (AAH) (1):
Ma07_g03700

Nucleotide metabolism > purines > catabolism > ureidoglycine aminohydrolase (1):
Ma05_g12380
